AGORA2 Acetatifactor muris GP69: Exchange/demand reaction
Organism: Acetatifactor muris GP69
106 reactions and 138 genes.

1. Demand for ATP, Cytosolic
   ATP + H2O => ADP + H+ + phosphate  (cytosol)

2. DNA replication
   => DNA replication  (cytosol)
   Genes: unknown gene and BN2512_RS08115 and (BN2512_RS20675 or BN2512_RS27765 or BN2512_RS25340 or BN2512_RS29140 or BN2512_RS29150 or BN2512_RS12235 or BN2512_RS28620 or BN2512_RS27525 or BN2512_RS28120) and (BN2512_RS21775 or BN2512_RS11880 or BN2512_RS18360 or BN2512_RS20520 or BN2512_RS07505) and BN2512_RS10060 and BN2512_RS18190 and (BN2512_RS29020 or BN2512_RS19340 or BN2512_RS23875 or BN2512_RS02655 or BN2512_RS21135 or BN2512_RS25410 or BN2512_RS14065 or BN2512_RS27255 or BN2512_RS26810 or BN2512_RS16055 or BN2512_RS28400) and unknown gene and BN2512_RS20915 and BN2512_RS06765 and BN2512_RS06275 and (BN2512_RS11395 or BN2512_RS15105 or BN2512_RS21150 or BN2512_RS05870) and unknown gene and BN2512_RS15055 and BN2512_RS04980 and (BN2512_RS18030 or BN2512_RS21845) and BN2512_RS23395 and (BN2512_RS21520 or BN2512_RS20940) and BN2512_RS26320 and BN2512_RS15115 and (BN2512_RS20935 or BN2512_RS12330) and (BN2512_RS06155 or BN2512_RS15050) and (BN2512_RS20920 or BN2512_RS19110)

3. Protein biosynthesis
   => Protein biosynthesis  (cytosol)
   Genes: BN2512_RS12850 and BN2512_RS04945 and BN2512_RS06370 and BN2512_RS04760 and BN2512_RS04810 and BN2512_RS20505 and BN2512_RS00710 and BN2512_RS20910 and BN2512_RS00720 and BN2512_RS15310 and BN2512_RS12325 and BN2512_RS04755 and BN2512_RS04900 and (BN2512_RS06490 or BN2512_RS13060) and unknown gene and BN2512_RS04840 and BN2512_RS22045 and BN2512_RS04815 and BN2512_RS00705 and BN2512_RS12870 and BN2512_RS12875 and BN2512_RS23405 and BN2512_RS16905 and BN2512_RS21475 and BN2512_RS03915 and BN2512_RS04895 and BN2512_RS04800 and BN2512_RS04805 and BN2512_RS03910 and BN2512_RS20515 and BN2512_RS11810 and BN2512_RS05935 and BN2512_RS01025 and BN2512_RS04855 and BN2512_RS04885 and BN2512_RS00070 and (BN2512_RS11565 or BN2512_RS04780) and BN2512_RS21390 and unknown gene and BN2512_RS06255 and BN2512_RS20825 and BN2512_RS04765 and BN2512_RS20525 and BN2512_RS04850 and BN2512_RS04795 and BN2512_RS04790 and BN2512_RS04770 and BN2512_RS21505 and BN2512_RS04950 and BN2512_RS04910 and BN2512_RS04890 and BN2512_RS06390 and BN2512_RS06525 and BN2512_RS04775 and BN2512_RS10715 and BN2512_RS04830 and BN2512_RS15035 and BN2512_RS04785 and BN2512_RS06010 and BN2512_RS18160 and (BN2512_RS03895 or BN2512_RS25925) and (BN2512_RS03285 or BN2512_RS23060) and BN2512_RS11470 and BN2512_RS17510 and BN2512_RS04845 and BN2512_RS03280 and BN2512_RS00725 and BN2512_RS12880 and unknown genes and BN2512_RS03505 and BN2512_RS12320 and BN2512_RS04835 and BN2512_RS04820 and BN2512_RS00730 and BN2512_RS16915 and BN2512_RS04825

4. RNA transcription
   => RNA transcription  (cytosol)
   Genes: (BN2512_RS12885 or BN2512_RS23595) and unknown gene and BN2512_RS06385 and BN2512_RS18125 and BN2512_RS16060 and BN2512_RS20905 and BN2512_RS18205 and BN2512_RS03455 and BN2512_RS04905 and unknown gene and BN2512_RS06270 and BN2512_RS12890 and unknown gene

Boundary reactions, cytosol, leaves the system: 4-Hydroxy-benzyl alcohol; 5-deoxyribose; Hydroquinone.

Boundary reactions, cytosol, both ways: 4,5-dihydroxy-2,3-pentanedione; Produced biomass; Peptidoglycan polymer (n-1 subunits).

Boundary reactions, extracellular space, both ways: meso-2,6-Diaminoheptanedioate; 4-hydroxybenzoate; Acetate; N-acetyl-D-glucosamine; L-alanine; L-alanyl-L-aspartate; L-alanyl-L-glutamine; L-alanyl-L-glutamate; L-alanylglycine; L-alanyl-L-histidine; L-alanyl-L-leucine; L-alanyl-L-threonine; L-arabinose; Arabinotriose; Arbutin; Butyrate; calcium(2+); Cadmium; cellobiose; L-cysteinylglycine; Chloride; Carbon dioxide; Co2+; chromate; Cu2+; Dextrin; Fe2+; Fe3+; Folate; Formate; D-Fructose; galactitol; D-Glucosamine; D-glucose; L-glutamate; Glycyl-L-asparagine; Glycyl-L-aspartate; Glycerol 3-phosphate; Gly-Cys; Glycyl-L-glutamine; Glycyl-L-glutamate; Glycylleucine; Glycyl-L-methionine; Glycylphenylalanine; Glycylproline; Glycyl-L-tyrosine; proton; Water; Hg2+; Hypoxanthine; potassium; D-lactate; Lactose; L-leucine; Maltose; Maltohexaose; maltotriose; D-Mannose; Melibiose; L-methionine; L-methionyl-L-alanine; magnesium; Mn2+; D-Mannitol; Menaquinone 7; Sodium; Ammonium; NMN; O2; octadecanoate (n-C18:0); Lead; L-phenylalanine; Protoheme; hydrogenphosphate; (R)-Pantothenate; Propionate; L-proline; Putrescine; Riboflavin; Salicin; D-glucitol; L-serine; Siroheme; sulfate; Spermidine; Succinate; Sucrose; Thiamin; L-threonine; Thymidine; Trehalose; L-tryptophan; L-tyrosine; uracil; aldehydo-D-xylose; Zinc.